A KEGG organism pathway
Organism: Agrobacterium radiobacter (Prokaryotes > Bacteria > Alphaproteobacteria > Agrobacterium)
Genes are placed on KEGG's reference pathway by orthology. The organism may not use every step.
Only part of this genome's gene assignments is listed here.

Reactions
L-Methionine => S-Adenosyl-L-methionine. Orthophosphate + Diphosphate + S-Adenosyl-L-methionine <=> ATP + L-Methionine + H2O (R00177, EC 2.5.1.6). Catalysed by S-adenosylmethionine synthetase: metK (ACN9MK_00190).

This pathway is Biosynthesis of various plant secondary metabolites - Agrobacterium radiobacter.
KEGG pathway arai00999
Class: Metabolism > Biosynthesis of other secondary metabolites
